A KEGG organism pathway
Organism: Methanocaldococcus lauensis SG1 (Prokaryotes > Archaea > Methanobacteriota > Methanocaldococcus)
The steps and any description are KEGG's general ones. This genome's genes are matched to them by orthology.

[Genes]
- secY (MLASG1_1459): Protein translocase subunit SecY [K03076]
- secD (MLASG1_0795): Protein-export membrane protein SecD [K03072]
- secF (MLASG1_0494): Protein-export membrane protein SecF [K03074]
- srp (MLASG1_0975): Signal recognition particle 54 kDa protein [K03106; EC 3.6.5.4]
- MLASG1_MISCRNA1: Archaea_SRP [K01983]
- ftsY (MLASG1_0222): Signal recognition particle receptor FtsY [K03110]
- secE (MLASG1_0340): Protein translocase subunit SecE [K07342]
- srp (MLASG1_0618): Signal recognition particle 19 kDa protein [K03105]
- MLASG1_0742: Putative arsenical pump-driving ATPase [K01551; EC 7.3.2.7, 7.3.-.-]
- MLASG1_1132: Signal sequence peptidase I, SEC11 [K13280; EC 3.4.21.89]

Name of this pathway: Protein export - Methanocaldococcus lauensis SG1
KEGG pathway mesa03060
Class: Genetic Information Processing > Folding, sorting and degradation
